Organism: Azoarcus olearius. Proteins placed by automatic annotation (unreviewed entries).

Sub-pathway: isocitrate from oxaloacetate
Step 1 of 2: citrate synthase (unknown stereospecificity) (EC 2.3.3.16); citrate (Si)-synthase (EC 2.3.3.1). Genes: gltA (azo1554, A1K5R6)
  oxaloacetate + acetyl-CoA + H2O = citrate + CoA + H(+) [RHEA:16845]
Step 2 of 2: aconitate hydratase (EC 4.2.1.3). Genes: acnA (azo1533, A1K5P5)
  citrate = D-threo-isocitrate [RHEA:10336]
Step 2 of 2: aconitate hydratase (EC 4.2.1.3); 2-methylisocitrate dehydratase (EC 4.2.1.99). Genes: acnB (azo1534, A1K5P6)
  citrate = D-threo-isocitrate [RHEA:10336]
  (2S,3R)-3-hydroxybutane-1,2,3-tricarboxylate = 2-methyl-cis-aconitate + H2O [RHEA:17941]

Sub-pathway: succinate from succinyl-CoA (ligase route)
Step 1 of 1: succinate--CoA ligase (ADP-forming) (EC 6.2.1.5); succinate--CoA ligase (GDP-forming) (EC 6.2.1.4). Genes: sucD (azo3332, A1KAU2)
  succinate + ATP + CoA = succinyl-CoA + ADP + phosphate [RHEA:17661]
  GTP + succinate + CoA = succinyl-CoA + GDP + phosphate [RHEA:22120]

Sub-pathway: fumarate from succinate (eukaryal route)
Step 1 of 1: succinate dehydrogenase (EC 1.3.5.1). Genes: sdhA (azo1551, A1K5R3)
  a quinone + succinate = fumarate + a quinol [RHEA:40523]

Sub-pathway: (S)-malate from fumarate
Step 1 of 1: fumarate hydratase (EC 4.2.1.2). Genes: fumC (azo0698, A1K3B0)
  (S)-malate = fumarate + H2O [RHEA:12460]

Not placed at a step:
Other members. Genes: sdhD (azo1550, A1K5R2)

Pathway: tricarboxylic acid cycle (carbohydrate metabolism) in Azoarcus olearius.
